Nucleotide excision repair - Streptomyces liliifuscus
KEGG pathway slf03420
Organism: Streptomyces liliifuscus (Prokaryotes > Bacteria > Actinomycetota > Streptomyces)
The steps and any description are KEGG's general ones. This genome's genes are matched to them by orthology.
Class: Genetic Information Processing > Replication and repair

Nucleotide excision repair (NER) is a mechanism to recognize and repair bulky DNA damage caused by compounds, environmental carcinogens, and exposure to UV-light. In humans hereditary defects in the NER pathway are linked to at least three diseases: xeroderma pigmentosum (XP), Cockayne syndrome (CS), and trichothiodystrophy (TTD). The repair of damaged DNA involves at least 30 polypeptides within two different sub-pathways of NER known as transcription-coupled repair (TCR-NER) and global genome repair (GGR-NER). TCR refers to the expedited repair of lesions located in the actively transcribed strand of genes by RNA polymerase II (RNAP II). In GGR-NER the first step of damage recognition involves XPC-hHR23B complex together with XPE complex (in prokaryotes, uvrAB complex). The following steps of GGR-NER and TCR-NER are similar.

Genes
mfd (JEQ17_19365): transcription-repair coupling factor [K03723; EC 5.6.2.4]
JEQ17_07445: excinuclease ABC subunit UvrA [K03701]
uvrA (JEQ17_34970): excinuclease ABC subunit UvrA [K03701]
uvrB (JEQ17_34900): excinuclease ABC subunit UvrB [K03702]
uvrC (JEQ17_35015): excinuclease ABC subunit UvrC [K03703]
JEQ17_16700: ATP-dependent DNA helicase UvrD2 [K03657; EC 5.6.2.4]
JEQ17_16720: ATP-dependent helicase [K03657; EC 5.6.2.4]
pcrA (JEQ17_18765): DNA helicase PcrA [K03657; EC 5.6.2.4]
polA (JEQ17_34570): DNA polymerase I [K02335; EC 2.7.7.7]
ligA (JEQ17_45985): NAD-dependent DNA ligase LigA [K01972; EC 6.5.1.2]
ligA (JEQ17_15050): NAD-dependent DNA ligase LigA [K01972; EC 6.5.1.2]
JEQ17_21050: DEAD/DEAH box helicase [K10843; EC 5.6.2.4]
